Fatty acid beta-oxidation in Roseivivax marinus

Class: Lipid metabolism. Proteins placed by automatic annotation (unreviewed entries).

Member: long-chain-acyl-CoA dehydrogenase (EC 1.3.8.8); medium-chain acyl-CoA dehydrogenase (EC 1.3.8.7). Genes: fadE (ATO8_16705, W4HFU7)
  a long-chain 2,3-saturated fatty acyl-CoA + oxidized [electron-transfer flavoprotein] + H(+) = a long-chain (2E)-enoyl-CoA + reduced [electron-transfer flavoprotein] [RHEA:17721]
  a medium-chain 2,3-saturated fatty acyl-CoA + oxidized [electron-transfer flavoprotein] + H(+) = a medium-chain (2E)-enoyl-CoA + reduced [electron-transfer flavoprotein] [RHEA:14477]
Member: 3-hydroxyacyl-CoA dehydrogenase (EC 1.1.1.35). Genes: ATO8_16695 (W4HFN4), ATO8_15588 (W4HH01), ATO8_15878 (W4HHV9), ATO8_10278 (W4HKJ5)
  a (3S)-3-hydroxyacyl-CoA + NAD(+) = a 3-oxoacyl-CoA + NADH + H(+) [RHEA:22432]
